A KEGG organism pathway
Organism: Annamia dubia NIES-4383
Derived from the reference map by orthology, which does not show that the pathway is active here.
Only part of this genome's gene assignments is listed here.

Reactions:
* D-Alanine => D-Alanyl-D-alanine. ATP + 2 D-Alanine <=> ADP + Orthophosphate + D-Alanyl-D-alanine (R01150, EC 6.3.2.4). Catalysed by D-alanine-D-alanine ligase: ddl (Anndu_04090).
* L-Aspartate <=> D-Aspartate (R00491, EC 5.1.1.13). Catalysed by aspartate racemase: mcyF (Anndu_20610).

This pathway is D-Amino acid metabolism - Annamia dubia NIES-4383.
KEGG pathway adq00470
Class: Metabolism > Metabolism of other amino acids
